Organism: Streptomyces paradoxus. Proteins placed by automatic annotation (unreviewed entries).

Other members. Genes: HNR57_000322 (A0A7W9T5H9), HNR57_002580 (A0A7W9T9R7)

Pathway: phytoene biosynthesis (carotenoid biosynthesis) in Streptomyces paradoxus.
